A KEGG organism pathway
Organism: Komagataeibacter xylinus (Prokaryotes > Bacteria > Alphaproteobacteria > Komagataeibacter)
The steps and any description are KEGG's general ones. This genome's genes are matched to them by orthology.

[Reactions]
  5-Fluoromuconolactone => 2-Maleylacetate. 5-Fluoromuconolactone + H2O <=> 2-Maleylacetate + Hydrofluoric acid (R08120, EC 3.1.1.45). Catalysed by carboxymethylenebutenolidase: H845_593, H845_1751.
  4-Fluoromuconolactone => 2-Maleylacetate. 4-Fluoromuconolactone + H2O <=> 2-Maleylacetate + Hydrofluoric acid (R08121, EC 3.1.1.45). Catalysed by carboxymethylenebutenolidase: H845_593, H845_1751.

Name of this pathway: Fluorobenzoate degradation - Komagataeibacter xylinus
KEGG pathway gxl00364
Class: Metabolism > Xenobiotics biodegradation and metabolism
